Organism: Candidatus Ishikawaella capsulata Mpkobe. Proteins placed by automatic annotation (unreviewed entries).

Sub-pathway: 2-amino-4-hydroxy-6-hydroxymethyl-7,8-dihydropteridine diphosphate from 7,8-dihydroneopterin triphosphate
Step 3 of 4: dihydroneopterin aldolase (EC 4.1.2.25). Genes: folB (ICMP_572, C5WDK7)
  7,8-dihydroneopterin = 6-hydroxymethyl-7,8-dihydropterin + glycolaldehyde [RHEA:10540]

Sub-pathway: 7,8-dihydrofolate from 2-amino-4-hydroxy-6-hydroxymethyl-7,8-dihydropteridine diphosphate and 4-aminobenzoate
Step 1 of 2: dihydropteroate synthase (EC 2.5.1.15). Genes: folP (ICMP_288, C5WCT8)
  (7,8-dihydropterin-6-yl)methyl diphosphate + 4-aminobenzoate = 7,8-dihydropteroate + diphosphate [RHEA:19949]
Step 2 of 2: tetrahydrofolate synthase (EC 6.3.2.17); dihydrofolate synthase (EC 6.3.2.12). Genes: folC (ICMP_043, C5WC53)
  (6S)-5,6,7,8-tetrahydrofolyl-(gamma-L-Glu)(n) + L-glutamate + ATP = (6S)-5,6,7,8-tetrahydrofolyl-(gamma-L-Glu)(n+1) + ADP + phosphate + H(+) [RHEA:10580]
  7,8-dihydropteroate + L-glutamate + ATP = 7,8-dihydrofolate + ADP + phosphate + H(+) [RHEA:23584]
  10-formyltetrahydrofolyl-(gamma-L-Glu)(n) + L-glutamate + ATP = 10-formyltetrahydrofolyl-(gamma-L-Glu)(n+1) + ADP + phosphate + H(+) [RHEA:51904]
  (6R)-5,10-methylenetetrahydrofolyl-(gamma-L-Glu)(n) + L-glutamate + ATP = (6R)-5,10-methylenetetrahydrofolyl-(gamma-L-Glu)(n+1) + ADP + phosphate + H(+) [RHEA:51912]

Sub-pathway: 5,6,7,8-tetrahydrofolate from 7,8-dihydrofolate
Step 1 of 1: dihydrofolate reductase (EC 1.5.1.3). Genes: folA (ICMP_320, C5WCW8)
  (6S)-5,6,7,8-tetrahydrofolate + NADP(+) = 7,8-dihydrofolate + NADPH + H(+) [RHEA:15009]

Not placed at a step:
Other members. Genes: folK (ICMP_211, C5WCL5)

Pathway: tetrahydrofolate biosynthesis (cofactor biosynthesis) in Candidatus Ishikawaella capsulata Mpkobe.
